beta-Alanine metabolism - Trichechus manatus latirostris (Florida manatee)
KEGG pathway tmu00410
Organism: Trichechus manatus latirostris (Florida manatee) (Eukaryotes > Animals > Mammals > other Eutheria)
Derived from the reference map by orthology, which does not show that the pathway is active here.
Class: Metabolism > Metabolism of other amino acids

[Pyrimidine degradation, uracil => beta-alanine, thymine => 3-aminoisobutanoate (module M00046, complete in this genome)]
(1) Uracil <=> 5,6-Dihydrouracil. 5,6-Dihydrouracil + NADP+ <=> Uracil + NADPH + H+ (R00978, EC 1.3.1.2). Catalysed by dihydropyrimidine dehydrogenase (NADP+): DPYD (101360586).
(2) 5,6-Dihydrouracil <=> 3-Ureidopropionate. 5,6-Dihydrouracil + H2O <=> 3-Ureidopropionate (R02269, EC 3.5.2.2). Catalysed by dihydropyrimidinase: DPYS (101346709).
(3) 3-Ureidopropionate <=> beta-Alanine. 3-Ureidopropionate + H2O <=> beta-Alanine + CO2 + Ammonia (R00905, EC 3.5.1.6). Catalysed by beta-ureidopropionase: UPB1 (101346427).
(4) New starting compound: Thymine => (R)-5,6-Dihydrothymine. (R)-5,6-Dihydrothymine + NADP+ <=> Thymine + NADPH + H+ (R01415, EC 1.3.1.2). Catalysed by dihydropyrimidine dehydrogenase (NADP+): DPYD.
(5) (R)-5,6-Dihydrothymine => (R)-3-Ureidoisobutyrate. (R)-5,6-Dihydrothymine + H2O <=> (R)-3-Ureidoisobutyrate (R03055, EC 3.5.2.2). Catalysed by dihydropyrimidinase: DPYS.
(6) (R)-3-Ureidoisobutyrate => (R)-3-Amino-2-methylpropanoate. (R)-3-Ureidoisobutyrate + H2O <=> (R)-3-Amino-2-methylpropanoate + CO2 + Ammonia (R04666, EC 3.5.1.6). Catalysed by beta-ureidopropionase: UPB1.

[Malonate semialdehyde pathway, propanoyl-CoA => acetyl-CoA (module M00013, partly present)]
(1) Propanoyl-CoA <=> Propenoyl-CoA. Electron-transferring flavoprotein + Propanoyl-CoA <=> Reduced electron-transferring flavoprotein + Propenoyl-CoA (R04432, EC 1.3.8.1). Catalysed by butyryl-CoA dehydrogenase: ACADS (101356048). Alternatively: Propanoyl-CoA + Oxygen <=> Propenoyl-CoA + Hydrogen peroxide (R12356, EC 1.3.3.6). Catalysed by acyl-CoA oxidase: ACOX3 (101345391), ACOX1 (101355599).
(2) Propenoyl-CoA <=> 3-Hydroxypropionyl-CoA. 3-Hydroxypropionyl-CoA <=> Propenoyl-CoA + H2O (R03045, EC 4.2.1.17). Catalysed by enoyl-CoA hydratase: ECHS1 (101361856); enoyl-CoA hydratase / 3-hydroxyacyl-CoA dehydrogenase / 3,2-trans-enoyl-CoA isomerase: EHHADH (101352903); enoyl-CoA hydratase / long-chain 3-hydroxyacyl-CoA dehydrogenase: HADHA (101353485).
(3) 3-Hydroxypropionyl-CoA <=> 3-Hydroxypropanoate. 3-Hydroxypropanoate + CoA <=> 3-Hydroxypropionyl-CoA + H2O (R03158, EC 3.1.2.4). Catalysed by 3-hydroxyisobutyryl-CoA hydrolase: HIBCH (101358694).
(4) 3-Hydroxypropanoate <=> 3-Oxopropanoate. Reaction R01608. No gene is listed for this step.
(5) 3-Oxopropanoate => Acetyl-CoA. 3-Oxopropanoate + CoA + NAD+ <=> Acetyl-CoA + CO2 + NADH + H+ (R00705, EC 1.2.1.18, 1.2.1.27). Catalysed by malonate-semialdehyde dehydrogenase (acetylating) / methylmalonate-semialdehyde dehydrogenase: ALDH6A1 (101351397). Alternatively: 3-Oxopropanoate + CoA + NADP+ <=> Acetyl-CoA + CO2 + NADPH + H+ (R00706, EC 1.2.1.18). Catalysed by malonate-semialdehyde dehydrogenase (acetylating) / methylmalonate-semialdehyde dehydrogenase: ALDH6A1.

[Further reactions]
* beta-Alanine <=> 3-Oxopropanoate. beta-Alanine + 2-Oxoglutarate <=> 3-Oxopropanoate + L-Glutamate (R00908, EC 2.6.1.19). Catalysed by 4-aminobutyrate aminotransferase / (S)-3-amino-2-methylpropionate transaminase: ABAT (101359178).
* beta-Alanine <=> beta-Alanyl-L-lysine. ATP + L-Lysine + beta-Alanine <=> ADP + Orthophosphate + beta-Alanyl-L-lysine (R00910, EC 6.3.2.11). Catalysed by carnosine synthase: CARNS1 (101343802).
* beta-Alanine => beta-Alanyl-L-arginine. ATP + L-Arginine + beta-Alanine <=> ADP + Orthophosphate + beta-Alanyl-L-arginine (R00912, EC 6.3.2.11). Catalysed by carnosine synthase: CARNS1.
* beta-Alanine => Carnosine. ATP + L-Histidine + beta-Alanine <=> ADP + Orthophosphate + Carnosine (R01164, EC 6.3.2.11). Catalysed by carnosine synthase: CARNS1.
* Carnosine => beta-Alanine + L-Histidine. Carnosine + H2O <=> beta-Alanine + L-Histidine (R01166, EC 3.4.13.18, 3.4.13.20). Catalysed by beta-Ala-His dipeptidase: CNDP1 (101356417); cytosolic nonspecific dipeptidase: CNDP2 (101353090).
* beta-Alanine => beta-Alanyl-N(pi)-methyl-L-histidine. ATP + N(pi)-Methyl-L-histidine + beta-Alanine <=> ADP + Orthophosphate + beta-Alanyl-N(pi)-methyl-L-histidine (R03286, EC 6.3.2.11). Catalysed by carnosine synthase: CARNS1.
* beta-Alanyl-N(pi)-methyl-L-histidine => beta-Alanine. beta-Alanyl-N(pi)-methyl-L-histidine + H2O <=> beta-Alanine + N(pi)-Methyl-L-histidine (R03288, EC 3.4.13.20). Catalysed by beta-Ala-His dipeptidase: CNDP1.
* L-Aspartate => beta-Alanine. L-Aspartate <=> beta-Alanine + CO2 (R00489, EC 4.1.1.11, 4.1.1.15). Catalysed by glutamate decarboxylase: GAD1 (101347498), GAD2 (101343351); sulfinoalanine decarboxylase / aspartate 1-decarboxylase: CSAD (101353041), GADL1 (101354000).
* Malonyl-CoA => Acetyl-CoA. Malonyl-CoA <=> Acetyl-CoA + CO2 (R00233, EC 4.1.1.9). Catalysed by malonyl-CoA decarboxylase: MLYCD (101348009).
* Spermine => Spermidine + 3-Aminopropanal. Spermine + Oxygen + H2O <=> Spermidine + 3-Aminopropanal + Hydrogen peroxide (R09076, EC 1.5.3.16). Catalysed by spermine oxidase: SMOX (101347613).
* 3-Aminopropanal => beta-Alanine. 3-Aminopropanal + NAD+ + H2O <=> beta-Alanine + NADH + H+ (R00904, EC 1.2.1.3, 1.2.1.5). Catalysed by aldehyde dehydrogenase (NAD+): ALDH16A1 (101351079), ALDH3A2 (101345643), ALDH1B1 (101355077), ALDH2 (101349890); aldehyde dehydrogenase (NAD(P)+): 101341256, ALDH3A1 (101360944); aldehyde dehydrogenase family 9 member A1: ALDH9A1 (101357831); aldehyde dehydrogenase family 7 member A1: ALDH7A1 (101361542).
* 4-Aminobutyraldehyde => 4-Aminobutanoate. 4-Aminobutyraldehyde + NAD+ + H2O <=> 4-Aminobutanoate + NADH + H+ (R02549, EC 1.2.1.3). Catalysed by aldehyde dehydrogenase (NAD+): ALDH16A1, ALDH3A2, ALDH1B1, ALDH2; aldehyde dehydrogenase family 9 member A1: ALDH9A1; aldehyde dehydrogenase family 7 member A1: ALDH7A1.
* 1,3-Diaminopropane => 3-Aminopropanal. 1,3-Diaminopropane + Oxygen + H2O <=> 3-Aminopropanal + Ammonia + Hydrogen peroxide (R03139, EC 1.4.3.21). Catalysed by primary-amine oxidase: 101358556, 101358986, AOC2 (101351829).

[Compounds on the reference map, across all species]
Acetyl-CoA; L-Aspartate; Malonyl-CoA; beta-Alanine; Propanoyl-CoA; Uracil; L-Histidine; 3-Oxopropanoate; Spermidine; 4-Aminobutanoate; Malonate; Carnosine; 5,6-Dihydrouracil; 4-Aminobutyraldehyde; Spermine; Propynoate; Pantothenate; Propenoyl-CoA; 1,3-Diaminopropane; 3-Hydroxypropanoate; N-Acetyl-beta-alanine; beta-Alanyl-N(pi)-methyl-L-histidine; beta-Alanyl-CoA; 3-Ureidopropionate; D-4'-Phosphopantothenate; Quinolinate; beta-Alanyl-L-arginine; beta-Alanyl-L-lysine; 3-Aminopropanal; 3-Hydroxypropionyl-CoA; beta-Nitropropanoate; 3-Aminopropiononitrile

[Modules complete in this genome]
* Pyrimidine degradation, uracil => beta-alanine, thymine => 3-aminoisobutanoate (M00046)

[Related pathways]
* Fatty acid biosynthesis; Pyrimidine metabolism; Alanine, aspartate and glutamate metabolism; Arginine and proline metabolism; Propanoate metabolism; Pantothenate and CoA biosynthesis
